# RNA biosynthesis > transcriptional regulation > bZIP  transcription factor superfamily > TGA transcription factor activity > transcription factor (TGA)

Organism: Oropetium thomaeum
Source: MapMan bin assignment (PLAZA 5.0)

Genes assigned to this bin (14):
Ot_Chr1_g18481, Ot_Chr2_g05510, Ot_Chr2_g16044, Ot_Chr2_g17443, Ot_Chr2_g25274, Ot_Chr3_g12866, Ot_Chr3_g18009, Ot_Chr3_g18634, Ot_Chr4_g01150, Ot_Chr5_g04954, Ot_Chr5_gn36123, Ot_Chr6_g01822, Ot_Chr7_gn37962, Ot_Chr9_gn39560

Identifier: 15.5.4.4.1
Parent bin: RNA biosynthesis > transcriptional regulation > bZIP  transcription factor superfamily > TGA transcription factor activity
